Organism: Marinobacterium marinum. Proteins placed by automatic annotation (unreviewed entries).

Sub-pathway: D-alanine from L-alanine
Step 1 of 1: alanine racemase (EC 5.1.1.1). Genes: alr (H1S06_02645, A0A7W1WW08)
  L-alanine = D-alanine [RHEA:20249]

Pathway: D-alanine biosynthesis (amino-acid biosynthesis) in Marinobacterium marinum.
